Prostaglandin biosynthesis in Poecilia reticulata

Class: Lipid metabolism. Proteins placed by automatic annotation (unreviewed entries).

Member: prostaglandin-E synthase (EC 5.3.99.3). Genes: ENSPREG00000003883.1 (A0A3P9N7S9)
  prostaglandin H2 = prostaglandin E2 [RHEA:12893]
  prostaglandin H2 = (12S)-hydroxy-(5Z,8E,10E)-heptadecatrienoate + malonaldehyde [RHEA:48644]
Member. Genes: ENSPREG00000002054.1 (A0A3P9MZV2), ENSPREG00000006671.1 (A0A3P9NJU5), ENSPREG00000009050.1 (A0A3P9NUS0)
  (9Z,12Z)-octadecadienoate + AH2 + O2 = (9R)-hydroxy-(10E,12Z)-octadecadienoate + A + H2O [RHEA:75447]
  (9Z,12Z)-octadecadienoate + AH2 + O2 = (9S)-hydroxy-(10E,12Z)-octadecadienoate + A + H2O [RHEA:75459]
  (9Z,12Z)-octadecadienoate + AH2 + O2 = (13S)-hydroxy-(9Z,11E)-octadecadienoate + A + H2O [RHEA:75451]
  (9Z,12Z)-octadecadienoate + AH2 + O2 = (13R)-hydroxy-(9Z,11E)-octadecadienoate + A + H2O [RHEA:75455]
